Pathway: Mismatch repair - Myotis lucifugus (little brown bat)
KEGG pathway mlf03430
Organism: Myotis lucifugus (little brown bat) (Eukaryotes > Animals > Mammals > Chiroptera)
The steps and any description are KEGG's general ones. This genome's genes are matched to them by orthology.
Class: Genetic Information Processing > Replication and repair

DNA mismatch repair (MMR) is a highly conserved biological pathway that plays a key role in maintaining genomic stability. MMR corrects DNA mismatches generated during DNA replication, thereby preventing mutations from becoming permanent in dividing cells. MMR also suppresses homologous recombination and was recently shown to play a role in DNA damage signaling. Defects in MMR are associated with genome-wide instability, predisposition to certain types of cancer including HNPCC, resistance to certain chemotherapeutic agents, and abnormalities in meiosis and sterility in mammalian systems. The Escherichia coli MMR pathway has been extensively studied and is well characterized. In E. coli, the mismatch-activated MutS-MutL-ATP complex licenses MutH to incise the nearest unmethylated GATC sequence. UvrD and an exonuclease generate a gap. This gap is filled by pol III and DNA ligase. The GATC sites are then methylated by Dam. Several human MMR proteins have been identified based on their homology to E. coli MMR proteins. These include human homologs of MutS and MutL. Although E. coli MutS and MutL proteins are homodimers, human MutS and MutL homologs are heterodimers. The role of hemimethylated dGATC sites as a signal for strand discrimination is not conserved from E. coli to human. Human MMR is presumed to be nick-directed in vivo, and is thought to discriminate daughter and template strands using a strand-specific nick.

Genes
* POLD1 (102428691): LOW QUALITY PROTEIN: DNA polymerase delta catalytic subunit [K02327; EC 2.7.7.7]
* POLD2 (102435922): DNA polymerase delta subunit 2 isoform X1 [K02328]
* SSBP1 (102422994): single-stranded DNA-binding protein, mitochondrial [K03111]
* POLD3 (102433503): DNA polymerase delta subunit 3 isoform X1 [K03504]
* POLD4 (102430884): DNA polymerase delta subunit 4 isoform X2 [K03505]
* PCNA (102418168): proliferating cell nuclear antigen [K04802]
* RPA1 (102435762): replication protein A 70 kDa DNA-binding subunit isoform X1 [K07466]
* MLH1 (102431806): DNA mismatch repair protein Mlh1 isoform X1 [K08734]
* MSH2 (102430470): LOW QUALITY PROTEIN: DNA mismatch repair protein Msh2 [K08735]
* MSH3 (102421502): DNA mismatch repair protein Msh3 [K08736]
* MSH6 (102429143): DNA mismatch repair protein Msh6 isoform X2 [K08737]
* MLH3 (102420056): DNA mismatch repair protein MLH3 [K08739]
* RPA2 (102429523): replication protein A 32 kDa subunit [K10739]
* RPA3 (102441687): replication protein A 14 kDa subunit [K10740]
* RPA4 (102430268): LOW QUALITY PROTEIN: replication protein A 30 kDa subunit [K10741]
* EXO1 (102416926): exonuclease 1 [K10746; EC 3.1.-.-]
* 102429896: exonuclease 1 [K10746; EC 3.1.-.-]
* 102426172: DNA ligase 1 [K10747; EC 6.5.1.1, 6.5.1.6, 6.5.1.7]
* RFC1 (102422273): replication factor C subunit 1 isoform X1 [K10754]
* RFC4 (102430577): replication factor C subunit 4 isoform X1 [K10755]
* RFC2 (102430934): replication factor C subunit 2 isoform X2 [K10755]
* RFC3 (102437136): replication factor C subunit 3 [K10756]
* PMS2 (102433180): DNA mismatch repair protein PMS2 [K10858]
